A KEGG organism pathway
Organism: Saccharolobus shibatae (Prokaryotes > Archaea > Thermoproteota > Saccharolobus)
Projected from a reference pathway through KEGG orthologs, so not all of it need apply to this organism.

Reaction sequence 1
Step 1: L-2-Aminoadipate => LysW-gamma-L-alpha-aminoadipate. L-2-Aminoadipate + alpha-Aminoadipate carrier protein LysW + ATP <=> LysW-gamma-L-alpha-aminoadipate + ADP + Orthophosphate (R09775, EC 6.3.2.43). Catalysed by [lysine-biosynthesis-protein LysW]---L-2-aminoadipate ligase: J5U23_00105.
Step 2: LysW-gamma-L-alpha-aminoadipate => LysW-gamma-L-alpha-aminoadipyl 6-phosphate. LysW-gamma-L-alpha-aminoadipate + ATP <=> LysW-gamma-L-alpha-aminoadipyl 6-phosphate + ADP (R09776, EC 2.7.2.17). Catalysed by [amino group carrier protein]-L-2-aminoadipate/L-glutamate 6-kinase: J5U23_00108.
Step 3: LysW-gamma-L-alpha-aminoadipyl 6-phosphate => LysW-gamma-L-alpha-aminoadipate 6-semialdehyde. LysW-gamma-L-alpha-aminoadipyl 6-phosphate + NADPH + H+ <=> LysW-gamma-L-alpha-aminoadipate 6-semialdehyde + NADP+ + Orthophosphate (R09777, EC 1.2.1.103). Catalysed by [amino group carrier protein]-6-phospho-L-2-aminoadipate/5-phospho-L-glutamate reductase: J5U23_00109.
Step 4: LysW-gamma-L-alpha-aminoadipate 6-semialdehyde => LysW-gamma-L-lysine. LysW-gamma-L-alpha-aminoadipate 6-semialdehyde + L-Glutamate <=> LysW-gamma-L-lysine + 2-Oxoglutarate (R09778, EC 2.6.1.118). Catalysed by [amino-group carrier protein]-gamma-(L-lysyl/L-ornithyl)-L-glutamate aminotransferase: J5U23_00104.
Step 5: LysW-gamma-L-lysine => L-Lysine. LysW-gamma-L-lysine + H2O <=> L-Lysine + alpha-Aminoadipate carrier protein LysW (R09779, EC 3.5.1.130). Catalysed by [amino group carrier protein]-lysine/ornithine hydrolase: J5U23_00103.

Further reactions
  2-Oxoadipate <=> L-2-Aminoadipate. L-2-Aminoadipate + 2-Oxoglutarate <=> 2-Oxoadipate + L-Glutamate (R01939, EC 2.6.1.39). Catalysed by 2-aminoadipate transaminase: J5U23_00146.
  L-Aspartate => 4-Phospho-L-aspartate. ATP + L-Aspartate <=> ADP + 4-Phospho-L-aspartate (R00480, EC 2.7.2.4). Catalysed by aspartate kinase: J5U23_02595.
  4-Phospho-L-aspartate => L-Aspartate 4-semialdehyde. L-Aspartate 4-semialdehyde + Orthophosphate + NADP+ <=> 4-Phospho-L-aspartate + NADPH + H+ (R02291, EC 1.2.1.11). Catalysed by aspartate-semialdehyde dehydrogenase: J5U23_02596.
  L-Aspartate 4-semialdehyde => (2S,4S)-4-Hydroxy-2,3,4,5-tetrahydrodipicolinate. L-Aspartate 4-semialdehyde + Pyruvate <=> (2S,4S)-4-Hydroxy-2,3,4,5-tetrahydrodipicolinate + H2O (R10147, EC 4.3.3.7). Catalysed by 4-hydroxy-tetrahydrodipicolinate synthase: J5U23_00414, J5U23_00463, J5U23_01078.
  N-Succinyl-LL-2,6-diaminoheptanedioate => LL-2,6-Diaminoheptanedioate. N-Succinyl-LL-2,6-diaminoheptanedioate + H2O <=> Succinate + LL-2,6-Diaminoheptanedioate (R02734, EC 3.5.1.18). Catalysed by succinyl-diaminopimelate desuccinylase: J5U23_01605.
  L-Homoserine <=> L-Aspartate 4-semialdehyde. L-Homoserine + NAD+ <=> L-Aspartate 4-semialdehyde + NADH + H+ (R01773, EC 1.1.1.3). Catalysed by homoserine dehydrogenase: J5U23_02751.
  L-Homoserine <=> L-Aspartate 4-semialdehyde. L-Homoserine + NADP+ <=> L-Aspartate 4-semialdehyde + NADPH + H+ (R01775, EC 1.1.1.3). Catalysed by homoserine dehydrogenase: J5U23_02751.

Other genes on the map
  J5U23_00106: Lysine Biosynthetic Amino Acid Carrier Protein LysW [K05826]

The pathway described above: Lysine biosynthesis - Saccharolobus shibatae
KEGG pathway sshi00300
Class: Metabolism > Amino acid metabolism

Modules complete in this genome
  Lysine biosynthesis, mediated by LysW, 2-aminoadipate => lysine (M00031)
